# Phytohormone action > jasmonic acid > perception and signal transduction > receptor complex > component JAZ

Organism: Cenchrus purpureus
Source: MapMan bin assignment (PLAZA 5.0)

Genes assigned to this bin (7):
GWHGAORA027852, GWHGAORA052551, GWHGAORA049544, GWHGAORA027830, GWHGAORA056269, GWHGAORA056275, GWHGAORA017887

Identifier: 11.7.2.1.2
Parent bin: Phytohormone action > jasmonic acid > perception and signal transduction > receptor complex
